Clusters of the STRING functional association network
Organism: Streptococcus iniae

Mixed, incl. HTH ArsR-type DNA-binding domain, and Protein alkylation: APD31207.1, prmA, APD31209.1, APD31210.1, APD31211.1
Mixed, incl. Import into cell, and Pentose phosphate pathway: APD31010.1, agaS, lacD, APD31015.1, APD31016.1, APD31017.1, APD31018.1, APD31135.1, APD31146.1, APD31147.1, APD31148.1, APD31149.1, APD31150.1, APD31151.1, APD31152.1, APD31153.1, APD31154.1, APD31155.1, APD31157.1, APD31212.1, APD31252.1, APD31318.1, APD31431.1, gpmA, nagB, APD31514.1, ptsP, rpiA, pfkA, pyk, APD31880.1, APD31937.1, pfkB, APD31939.1, eno, tpiA, tkt, fsa, nagA, APD32433.1, APD32434.1, APD32435.1, APD32436.1, manA, APD32495.1, APD32496.1, APD32497.1, pgk, gap, APD32605.1, APD32614.1, nanE-2, APD32655.1, pgi, APD32739.1, APD32740.1, APD32745.1
Mixed, incl. Pentose phosphate pathway, and Phosphotransferase system: APD31135.1, APD31146.1, APD31147.1, APD31148.1, APD31149.1, APD31151.1, APD31155.1, APD31157.1, APD31212.1, APD31252.1, APD31318.1, APD31431.1, gpmA, nagB, APD31514.1, ptsP, rpiA, pfkA, pyk, APD31880.1, APD31937.1, pfkB, APD31939.1, eno, tpiA, tkt, fsa, nagA, manA, APD32495.1, APD32496.1, APD32497.1, pgk, gap, APD32605.1, APD32614.1, nanE-2, APD32655.1, pgi, APD32739.1, APD32740.1, APD32745.1
Mixed, incl. Generation of precursor metabolites and energy, and Phosphotransferase system: APD31135.1, APD31212.1, APD31252.1, APD31318.1, APD31431.1, gpmA, nagB, APD31514.1, ptsP, rpiA, pfkA, pyk, APD31880.1, APD31937.1, pfkB, APD31939.1, eno, tpiA, tkt, fsa, nagA, manA, APD32495.1, APD32496.1, APD32497.1, pgk, gap, APD32605.1, APD32614.1, nanE-2, APD32655.1, pgi, APD32739.1, APD32740.1, APD32745.1
Mixed, incl. Phosphotransferase system, and ROK family: APD31212.1, APD31252.1, APD31431.1, nagB, APD31514.1, ptsP, APD31880.1, APD31937.1, pfkB, APD31939.1, nagA, manA, APD32495.1, APD32496.1, APD32497.1, APD32614.1, nanE-2, APD32655.1, APD32745.1
Glucose permease domain IIB, and ROK family: APD31212.1, APD31252.1, APD31431.1, APD31880.1, manA, APD32495.1, APD32496.1, APD32497.1, APD32655.1, APD32745.1
Glucose permease domain IIB: APD31212.1, APD31880.1, APD32496.1, APD32655.1, APD32745.1
Phosphotransferase system, and Lactose metabolism: APD31514.1, ptsP, APD31937.1, pfkB, APD31939.1
Glycolysis, and NADPH regeneration: APD31135.1, APD31318.1, gpmA, rpiA, pfkA, pyk, eno, tpiA, tkt, fsa, pgk, gap, APD32605.1, pgi, APD32739.1, APD32740.1
Glycolytic process: APD31318.1, eno, tpiA, pgk, gap
NADPH regeneration, and Thiamin diphosphate-binding fold: APD31135.1, tkt, fsa, APD32605.1, APD32739.1, APD32740.1
Mixed, incl. Chondroitin AC/alginate lyase, and KDPG/KHG aldolase: APD31146.1, APD31147.1, APD31148.1, APD31149.1, APD31151.1, APD31155.1, APD31157.1
Import into cell, and Lactose metabolism: APD31010.1, agaS, lacD, APD31015.1, APD31016.1, APD31017.1, APD31018.1, APD31150.1, APD31152.1, APD31153.1, APD31154.1, APD32433.1, APD32434.1, APD32435.1, APD32436.1
Mixed, incl. PTS system sorbose-specific iic component, and PTS system sorbose subfamily IIB component: APD31015.1, APD31016.1, APD31017.1, APD31018.1, APD31150.1, APD31152.1, APD31153.1, APD31154.1
Mixed, incl. Small ribosomal subunit, and K Homology domain, type 2: rpsJ, rpsS, rpsC, rpsQ, rpsM, rpsO, APD32415.1, fusA, rpsG, rpsL, rpsB, rpsD
LacI-type HTH domain: APD31013.1, APD31156.1, APD31596.1, APD31600.1, APD32498.1
Other glycan degradation, and DapA-like: APD32409.1, APD32618.1, APD32619.1, APD32620.1, nanE
Mixed, incl. Small ribosomal subunit, and K Homology domain, type 2: rpsJ, rpsS, rpsC, rpsQ, rpsO, rpsB, rpsD
Ascorbate and aldarate metabolism, and Polyol transmembrane transport: APD31124.1, lepB, APD31722.1, APD31723.1, APD31724.1, mtlD, APD31726.1, APD32693.1, APD32695.1, BMF34_09535, APD32698.1, APD32699.1, APD32700.1, APD32701.1, APD32702.1, APD32703.1, ulaD, APD32705.1, APD32706.1, APD32707.1, APD32741.1, APD32742.1, APD32743.1
Ascorbate and aldarate metabolism: APD32693.1, APD32695.1, APD32701.1, APD32702.1, APD32703.1, ulaD, APD32705.1, APD32706.1, APD32707.1, APD32741.1, APD32742.1, APD32743.1
Ascorbate and aldarate metabolism: APD32693.1, APD32705.1, APD32706.1, APD32707.1, APD32741.1, APD32742.1, APD32743.1
PTS EIIA type-2 domain, and Polyol transmembrane transport: APD31722.1, APD31723.1, APD31724.1, mtlD, APD31726.1
Starch and sucrose metabolism, and Glycosyltransferase subfamily 4-like, N-terminal domain: BMF34_00100, APD31223.1, malQ, APD31602.1, APD31713.1, APD31729.1, pgmA, glgA, glgC, APD32024.1, pulA, APD32180.1, APD32181.1, ccpA, APD32183.1, APD32656.1, galU
Mixed, incl. Glycosyl hydrolase, family 13, catalytic domain, and Glycogen biosynthesis: BMF34_00100, APD31223.1, malQ, APD31602.1, pgmA, glgA, glgC, APD32024.1, pulA, APD32656.1, galU
Glycogen biosynthesis, and Carbohydrate-binding-like fold: malQ, APD31602.1, glgA, glgC, APD32024.1, pulA
Glycosyltransferase subfamily 4-like, N-terminal domain, and Creatinase, N-terminal: APD31713.1, APD32180.1, APD32181.1, ccpA, APD32183.1
Mixed, incl. Glucuronate metabolic process, and Glyoxylate and dicarboxylate metabolism: APD31527.1, APD31528.1, APD31530.1, uxaC, uxuA, APD31533.1, APD31534.1, APD31535.1, APD31536.1, APD31537.1, APD31538.1, map, APD31540.1, APD31543.1, APD31544.1, APD31545.1, APD31546.1, codY, APD32475.1, APD32476.1
Mixed, incl. Glucuronate metabolic process, and KDPG/KHG aldolase: APD31527.1, APD31528.1, APD31530.1, uxaC, uxuA, APD31533.1, APD31534.1, APD31535.1, APD31536.1, APD31537.1, APD31538.1, map, APD31540.1
Glucuronate metabolic process, and KDPG/KHG aldolase: APD31528.1, APD31530.1, uxaC, uxuA, APD31533.1
Mixed, incl. Fatty acid metabolic process, and Pyruvate metabolism: prs, APD31009.1, APD31026.1, APD31077.1, ackA, APD31120.1, APD31132.1, APD31133.1, APD31134.1, APD31167.1, cutC, cutD, APD31171.1, APD31176.1, nifJ, APD31296.1, APD31297.1, APD31410.1, APD32838.1, APD31561.1, APD31562.1, APD31563.1, APD31564.1, APD31638.1, APD31639.1, APD31640.1, lpdA, APD31642.1, APD31778.1, ldh, APD31861.1, pta, APD31967.1, pflA, APD32408.1, accA, accD, accC, fabZ, APD32444.1, fabF, fabG, fabD, fabK, acpP, fabH, APD32451.1, APD32452.1, pflB, APD32804.1, APD32805.1
Mixed, incl. Pyruvate metabolism, and Organic radical enzyme activase: prs, APD31026.1, APD31077.1, ackA, APD31132.1, APD31133.1, APD31134.1, APD31167.1, cutC, cutD, APD31171.1, APD31176.1, nifJ, APD31296.1, APD32838.1, APD31561.1, APD31562.1, APD31563.1, APD31564.1, APD31638.1, APD31639.1, APD31640.1, lpdA, APD31642.1, APD31778.1, ldh, pta, APD31967.1, pflA, APD32452.1, pflB
Mixed, incl. Citrate cycle (TCA cycle), and Butanoate metabolism: prs, APD31026.1, APD31077.1, ackA, APD31167.1, cutC, cutD, APD31171.1, APD31176.1, nifJ, APD31296.1, APD32838.1, APD31561.1, APD31562.1, APD31563.1, APD31564.1, APD31638.1, APD31639.1, APD31640.1, lpdA, APD31642.1, APD31778.1, ldh, pta, APD31967.1, APD32452.1
Mixed, incl. Butanoate metabolism, and Lipid oxidation: ackA, APD31167.1, cutC, cutD, APD31171.1, APD31176.1, nifJ, APD31561.1, APD31562.1, APD31563.1, APD31564.1, pta, APD32452.1
Oxidoreductase activity, acting on the aldehyde or oxo group of donors, and BssD/PflA/YjjW: APD31167.1, cutC, cutD, APD31171.1, APD31176.1, nifJ
Lipid oxidation, and Enoyl-CoA hydratase/isomerase: APD31561.1, APD31562.1, APD31563.1, APD31564.1, APD32452.1
Citrate cycle (TCA cycle), and Lipoic acid metabolism: prs, APD31296.1, APD32838.1, APD31638.1, APD31639.1, APD31640.1, lpdA, APD31642.1, APD31778.1, ldh, APD31967.1
Citrate cycle (TCA cycle): APD31638.1, APD31639.1, APD31640.1, lpdA, APD31967.1
Pyruvate formate lyase-like, and Organic radical enzyme activase: APD31132.1, APD31133.1, APD31134.1, pflA, pflB
Fatty acid metabolism, and Peptidase M16, C-terminal: APD31009.1, APD31120.1, APD31297.1, APD31410.1, APD31861.1, APD32408.1, accA, accD, accC, fabZ, APD32444.1, fabF, fabG, fabD, fabK, acpP, fabH, APD32451.1, APD32804.1, APD32805.1
Fatty acid metabolism: accA, accD, accC, fabZ, APD32444.1, fabF, fabG, fabD, fabK, fabH
